Organism: Acetobacter oryzoeni. Proteins placed by automatic annotation (unreviewed entries).

Sub-pathway: 3-deoxy-D-manno-octulosonate from D-ribulose 5-phosphate
Step 2 of 3: 3-deoxy-8-phosphooctulonate synthase (EC 2.5.1.55). Genes: kdsA (EOV40_005690, A0A5B9GGD5)
  D-arabinose 5-phosphate + phosphoenolpyruvate + H2O = 3-deoxy-alpha-D-manno-2-octulosonate-8-phosphate + phosphate [RHEA:14053]

Pathway: 3-deoxy-D-manno-octulosonate biosynthesis (carbohydrate biosynthesis) in Acetobacter oryzoeni.
